Organism: Cyanidioschyzon merolae
Source: MapMan bin assignment (Mercator4 X4, Ensembl Plants 39)

Genes assigned to this bin (1):
- CYME_CMG106C (probable flap structure-specific endonuclease 1)

MapMan bin: DNA damage response > DNA repair mechanisms > base excision repair (BER) > flap structure-specific endonuclease (FEN1)
Identifier: 14.5.2.8
Parent bin: DNA damage response > DNA repair mechanisms > base excision repair (BER)
